A KEGG organism pathway
Organism: Obesumbacterium proteus (Prokaryotes > Bacteria > Enterobacteria > Obesumbacterium)
Projected from a reference pathway through KEGG orthologs, so not all of it need apply to this organism.

Reaction sequence 1
Step 1: L-Aspartate => 4-Phospho-L-aspartate. ATP + L-Aspartate <=> ADP + 4-Phospho-L-aspartate (R00480, EC 2.7.2.4). Catalysed by aspartate kinase: DSM2777_01540; bifunctional aspartokinase / homoserine dehydrogenase 1: thrA (DSM2777_06810); bifunctional aspartokinase / homoserine dehydrogenase 2: metL (DSM2777_03965).
Step 2: 4-Phospho-L-aspartate => L-Aspartate 4-semialdehyde. L-Aspartate 4-semialdehyde + Orthophosphate + NADP+ <=> 4-Phospho-L-aspartate + NADPH + H+ (R02291, EC 1.2.1.11). Catalysed by aspartate-semialdehyde dehydrogenase: DSM2777_04440.
Step 3: L-Aspartate 4-semialdehyde => (2S,4S)-4-Hydroxy-2,3,4,5-tetrahydrodipicolinate. L-Aspartate 4-semialdehyde + Pyruvate <=> (2S,4S)-4-Hydroxy-2,3,4,5-tetrahydrodipicolinate + H2O (R10147, EC 4.3.3.7). Catalysed by 4-hydroxy-tetrahydrodipicolinate synthase: DSM2777_19035.
Step 4: (2S,4S)-4-Hydroxy-2,3,4,5-tetrahydrodipicolinate => 2,3,4,5-Tetrahydrodipicolinate. 2,3,4,5-Tetrahydrodipicolinate + NAD+ + H2O <=> (2S,4S)-4-Hydroxy-2,3,4,5-tetrahydrodipicolinate + NADH + H+ (R04198, EC 1.17.1.8). Catalysed by 4-hydroxy-tetrahydrodipicolinate reductase: DSM2777_06970. Alternatively: 2,3,4,5-Tetrahydrodipicolinate + NADP+ + H2O <=> (2S,4S)-4-Hydroxy-2,3,4,5-tetrahydrodipicolinate + NADPH + H+ (R04199, EC 1.17.1.8). Catalysed by 4-hydroxy-tetrahydrodipicolinate reductase: DSM2777_06970.
Step 5: 2,3,4,5-Tetrahydrodipicolinate => N-Succinyl-2-L-amino-6-oxoheptanedioate. Succinyl-CoA + 2,3,4,5-Tetrahydrodipicolinate + H2O <=> CoA + N-Succinyl-2-L-amino-6-oxoheptanedioate (R04365, EC 2.3.1.117). Catalysed by 2,3,4,5-tetrahydropyridine-2,6-dicarboxylate N-succinyltransferase: dapD (DSM2777_07760).
Step 6: N-Succinyl-2-L-amino-6-oxoheptanedioate <=> N-Succinyl-LL-2,6-diaminoheptanedioate. N-Succinyl-LL-2,6-diaminoheptanedioate + 2-Oxoglutarate <=> N-Succinyl-2-L-amino-6-oxoheptanedioate + L-Glutamate (R04475, EC 2.6.1.17). Catalysed by acetylornithine/N-succinyldiaminopimelate aminotransferase: argD (DSM2777_04970).
Step 7: N-Succinyl-LL-2,6-diaminoheptanedioate => LL-2,6-Diaminoheptanedioate. N-Succinyl-LL-2,6-diaminoheptanedioate + H2O <=> Succinate + LL-2,6-Diaminoheptanedioate (R02734, EC 3.5.1.18). Catalysed by succinyl-diaminopimelate desuccinylase: DSM2777_18990.
Step 8: LL-2,6-Diaminoheptanedioate <=> meso-2,6-Diaminoheptanedioate (R02735, EC 5.1.1.7). Catalysed by diaminopimelate epimerase: dapF (DSM2777_02185).
Step 9: meso-2,6-Diaminoheptanedioate => L-Lysine. meso-2,6-Diaminoheptanedioate <=> L-Lysine + CO2 (R00451, EC 4.1.1.20). Catalysed by diaminopimelate decarboxylase: DSM2777_21670.

Further reactions
* meso-2,6-Diaminoheptanedioate => UDP-N-acetylmuramoyl-L-alanyl-gamma-D-glutamyl-meso-2,6-diaminopimelate. ATP + UDP-N-acetylmuramoyl-L-alanyl-D-glutamate + meso-2,6-Diaminoheptanedioate <=> ADP + Orthophosphate + UDP-N-acetylmuramoyl-L-alanyl-gamma-D-glutamyl-meso-2,6-diaminopimelate (R02788, EC 6.3.2.13). Catalysed by UDP-N-acetylmuramoyl-L-alanyl-D-glutamate--2,6-diaminopimelate ligase: murE (DSM2777_07195).
* UDP-N-acetylmuramoyl-L-alanyl-gamma-D-glutamyl-meso-2,6-diaminopimelate => UDP-N-acetylmuramoyl-L-alanyl-D-glutamyl-6-carboxy-L-lysyl-D-alanyl-D-alanine. ATP + UDP-N-acetylmuramoyl-L-alanyl-gamma-D-glutamyl-meso-2,6-diaminopimelate + D-Alanyl-D-alanine <=> ADP + Orthophosphate + UDP-N-acetylmuramoyl-L-alanyl-D-glutamyl-6-carboxy-L-lysyl-D-alanyl-D-alanine (R04617, EC 6.3.2.10). Catalysed by UDP-N-acetylmuramoyl-tripeptide--D-alanyl-D-alanine ligase: murF (DSM2777_07200).
* L-Homoserine <=> L-Aspartate 4-semialdehyde. L-Homoserine + NAD+ <=> L-Aspartate 4-semialdehyde + NADH + H+ (R01773, EC 1.1.1.3). Catalysed by bifunctional aspartokinase / homoserine dehydrogenase 1: thrA; bifunctional aspartokinase / homoserine dehydrogenase 2: metL.
* L-Homoserine <=> L-Aspartate 4-semialdehyde. L-Homoserine + NADP+ <=> L-Aspartate 4-semialdehyde + NADPH + H+ (R01775, EC 1.1.1.3). Catalysed by bifunctional aspartokinase / homoserine dehydrogenase 1: thrA; bifunctional aspartokinase / homoserine dehydrogenase 2: metL.

Name of this pathway: Lysine biosynthesis - Obesumbacterium proteus
KEGG pathway opo00300
Class: Metabolism > Amino acid metabolism

Modules complete in this genome
* Lysine biosynthesis, succinyl-DAP pathway, aspartate => lysine (M00016)
